# Carbohydrate metabolism > starch metabolism > biosynthesis > ISA1-ISA2 isoamylase-type starch debranching complex > component ISA1

Organism: Musa acuminata
Source: MapMan bin assignment (PLAZA 5.0)

Genes assigned to this bin (1):
- Ma09_g13520

Identifier: 3.2.2.6.1
Parent bin: Carbohydrate metabolism > starch metabolism > biosynthesis > ISA1-ISA2 isoamylase-type starch debranching complex
